NAD Metabolism in Sphingomonas soli NBRC 100801
Subsystem of EMBL GEMs Sphingomonas soli NBRC 100801, a genome-scale metabolic model of Sphingomonas soli NBRC 100801. It holds 4 reactions and 2 genes.
The model file names no subsystems; reactions are grouped by the subsystem or pathway that their identifiers have in BiGG, VMH, KEGG or MetaCyc, so a group may be only a fragment of its pathway.

1. Nicotinate-mononucleotide adenylyltransferase, EC 6.3.5.1
   ATP + Deamino-NAD+ + L-Glutamine + H2O → AMP + L-Glutamate + H+ + NAD+ + Diphosphate  (cytosol)
   Genes: WP_066794291.1

2. Nicotinamide ribonucleotide phosphohydrolase, EC 3.1.3.5
   H2O + NMN → Phosphate + N Ribosylnicotinamide C11H15N2O5  (cytosol)
   Genes: WP_066798120.1

3. Nucleotide phosphatase, EC 2.4.2.1
   H+ + Nicotinate + Alpha-D-Ribose 1-phosphate → Phosphate + Nicotinate D-ribonucleoside  (cytosol)

4. Nicotinate D-ribonucleotide synthase (ATP), EC 2.7.1.173
   ATP + Nicotinate D-ribonucleoside → ADP + H+ + Nicotinate D-ribonucleotide  (cytosol)
   Genes: WP_066798120.1